IMP biosynthesis via de novo pathway in Maritimibacter fusiformis

Class: Purine metabolism. Proteins placed by automatic annotation (unreviewed entries).

Sub-pathway: IMP from 5-formamido-1-(5-phospho-D-ribosyl)imidazole-4-carboxamide
Step 1 of 1: IMP cyclohydrolase (EC 3.5.4.10); phosphoribosylaminoimidazolecarboxamide formyltransferase (EC 2.1.2.3). Genes: purH (FVF75_14960, A0A5D0R8T5)
  IMP + H2O = 5-formamido-1-(5-phospho-D-ribosyl)imidazole-4-carboxamide [RHEA:18445]
  (6R)-10-formyltetrahydrofolate + 5-amino-1-(5-phospho-beta-D-ribosyl)imidazole-4-carboxamide = 5-formamido-1-(5-phospho-D-ribosyl)imidazole-4-carboxamide + (6S)-5,6,7,8-tetrahydrofolate [RHEA:22192]

Sub-pathway: N(1)-(5-phospho-D-ribosyl)glycinamide from 5-phospho-alpha-D-ribose 1-diphosphate
Step 1 of 2: amidophosphoribosyltransferase (EC 2.4.2.14). Genes: purF (FVF75_01250, A0A5D0RRY6)
  5-phospho-beta-D-ribosylamine + L-glutamate + diphosphate = 5-phospho-alpha-D-ribose 1-diphosphate + L-glutamine + H2O [RHEA:14905]
Step 2 of 2: phosphoribosylamine--glycine ligase (EC 6.3.4.13). Genes: purD (FVF75_07055, A0A5D0RLE9)
  5-phospho-beta-D-ribosylamine + glycine + ATP = N(1)-(5-phospho-beta-D-ribosyl)glycinamide + ADP + phosphate + H(+) [RHEA:17453]

Sub-pathway: N(2)-formyl-N(1)-(5-phospho-D-ribosyl)glycinamide from N(1)-(5-phospho-D-ribosyl)glycinamide (10-formyl THF route)
Step 1 of 1: phosphoribosylglycinamide formyltransferase 1 (EC 2.1.2.2). Genes: purN (FVF75_08325, A0A5D0RL79)
  N(1)-(5-phospho-beta-D-ribosyl)glycinamide + (6R)-10-formyltetrahydrofolate = N(2)-formyl-N(1)-(5-phospho-beta-D-ribosyl)glycinamide + (6S)-5,6,7,8-tetrahydrofolate + H(+) [RHEA:15053]

Sub-pathway: 5-amino-1-(5-phospho-D-ribosyl)imidazole from N(2)-formyl-N(1)-(5-phospho-D-ribosyl)glycinamide
Step 1 of 2: phosphoribosylformylglycinamidine synthase (EC 6.3.5.3). Genes: purS (FVF75_01105, A0A5D0RPK0), purL (FVF75_00605, A0A5D0RR14)
  N(2)-formyl-N(1)-(5-phospho-beta-D-ribosyl)glycinamide + L-glutamine + ATP + H2O = 2-formamido-N(1)-(5-O-phospho-beta-D-ribosyl)acetamidine + L-glutamate + ADP + phosphate + H(+) [RHEA:17129]
Step 1 of 2: phosphoribosylformylglycinamidine synthase (EC 6.3.5.3); glutaminase (EC 3.5.1.2). Genes: purQ (FVF75_01100, A0A5D0RQI0)
  N(2)-formyl-N(1)-(5-phospho-beta-D-ribosyl)glycinamide + L-glutamine + ATP + H2O = 2-formamido-N(1)-(5-O-phospho-beta-D-ribosyl)acetamidine + L-glutamate + ADP + phosphate + H(+) [RHEA:17129]
  L-glutamine + H2O = L-glutamate + NH4(+) [RHEA:15889]
Step 2 of 2: phosphoribosylformylglycinamidine cyclo-ligase (EC 6.3.3.1). Genes: purM (FVF75_08320, A0A5D0RLJ9)
  2-formamido-N(1)-(5-O-phospho-beta-D-ribosyl)acetamidine + ATP = 5-amino-1-(5-phospho-beta-D-ribosyl)imidazole + ADP + phosphate + H(+) [RHEA:23032]

Sub-pathway: 5-amino-1-(5-phospho-D-ribosyl)imidazole-4-carboxylate from 5-amino-1-(5-phospho-D-ribosyl)imidazole (N5-CAIR route)
Step 1 of 2: 5-(carboxyamino)imidazole ribonucleotide synthase (EC 6.3.4.18). Genes: purK (FVF75_03775, A0A5D0RQN5)
  5-amino-1-(5-phospho-beta-D-ribosyl)imidazole + hydrogencarbonate + ATP = 5-carboxyamino-1-(5-phospho-D-ribosyl)imidazole + ADP + phosphate + 2 H(+) [RHEA:19317]
Step 2 of 2: 5-(carboxyamino)imidazole ribonucleotide mutase (EC 5.4.99.18). Genes: purE (FVF75_03770, A0A5D0RQZ6)
  5-carboxyamino-1-(5-phospho-D-ribosyl)imidazole + H(+) = 5-amino-1-(5-phospho-D-ribosyl)imidazole-4-carboxylate [RHEA:13193]

Sub-pathway: 5-amino-1-(5-phospho-D-ribosyl)imidazole-4-carboxamide from 5-amino-1-(5-phospho-D-ribosyl)imidazole-4-carboxylate
Step 1 of 2: phosphoribosylaminoimidazolesuccinocarboxamide synthase (EC 6.3.2.6). Genes: purC (FVF75_01110, A0A5D0RP96)
  5-amino-1-(5-phospho-D-ribosyl)imidazole-4-carboxylate + L-aspartate + ATP = (2S)-2-[5-amino-1-(5-phospho-beta-D-ribosyl)imidazole-4-carboxamido]succinate + ADP + phosphate + 2 H(+) [RHEA:22628]
Step 2 of 2: adenylosuccinate lyase (EC 4.3.2.2). Genes: FVF75_00580 (A0A5D0RRF5)
  (2S)-2-[5-amino-1-(5-phospho-beta-D-ribosyl)imidazole-4-carboxamido]succinate = 5-amino-1-(5-phospho-beta-D-ribosyl)imidazole-4-carboxamide + fumarate [RHEA:23920]
  N(6)-(1,2-dicarboxyethyl)-AMP = fumarate + AMP [RHEA:16853]
